Ethanolamine degradation in Brevibacillus centrosporus

Class: Amine and polyamine degradation. Proteins placed by automatic annotation (unreviewed entries).

Member: ethanolamine ammonia-lyase (EC 4.3.1.7). Genes: eutB (SAMN05518846_106201, A0A1I3V2A2), eutC (SAMN05518846_106200, A0A1I3V4E0)
  ethanolamine = acetaldehyde + NH4(+) [RHEA:15313]
